Sulfoquinovose metabolism - Enterobacter chuandaensis
KEGG pathway echu00566
Organism: Enterobacter chuandaensis (Prokaryotes > Bacteria > Enterobacteria > Enterobacter)
Genes are placed on KEGG's reference pathway by orthology. The organism may not use every step.
Only part of this genome's gene assignments is listed here.

Reactions
  (2R)-3-Sulfolactate <=> 3-Sulfopyruvate. (2R)-3-Sulfolactate + NAD+ <=> 3-Sulfopyruvate + NADH + H+ (R07136, EC 1.1.1.37). Catalysed by malate dehydrogenase: mdh (RQP59_21090).
